Nutrient uptake > metal homeostasis > iron > regulation > bHLH-IVa-class iron homeostasis regulator
Citrus clementina, MapMan bin assignment (PLAZA 5.0)

Identifier: 25.4.2.1.7
Parent bin: Nutrient uptake > metal homeostasis > iron > regulation

Genes assigned to this bin (4):
LOC18033790, LOC18037615, LOC18037691, LOC18046464
